Pathway: Pentose phosphate pathway - Salinicoccus halodurans
KEGG pathway shv00030
Organism: Salinicoccus halodurans (Prokaryotes > Bacteria > Bacilli > Salinicoccus)
Projected from a reference pathway through KEGG orthologs, so not all of it need apply to this organism.
Class: Metabolism > Carbohydrate metabolism

## Pentose phosphate pathway (Pentose phosphate cycle) (module M00004, complete in this genome)
(1) beta-D-Glucose 6-phosphate => D-Glucono-1,5-lactone 6-phosphate. beta-D-Glucose 6-phosphate + NADP+ <=> D-Glucono-1,5-lactone 6-phosphate + NADPH + H+ (R02736, EC 1.1.1.363, 1.1.1.49). Catalysed by glucose-6-phosphate 1-dehydrogenase: AAT16_07275. Alternatively: beta-D-Glucose 6-phosphate + NAD+ <=> D-Glucono-1,5-lactone 6-phosphate + NADH + H+ (R10907, EC 1.1.1.363). Catalysed by glucose-6-phosphate 1-dehydrogenase: AAT16_07275.
(2) D-Glucono-1,5-lactone 6-phosphate => 6-Phospho-D-gluconate. D-Glucono-1,5-lactone 6-phosphate + H2O <=> 6-Phospho-D-gluconate (R02035, EC 3.1.1.31). Catalysed by 6-phosphogluconolactonase: AAT16_10315.
(3) 6-Phospho-D-gluconate => D-Ribulose 5-phosphate. 6-Phospho-D-gluconate + NADP+ <=> D-Ribulose 5-phosphate + CO2 + NADPH + H+ (R01528, EC 1.1.1.44). Catalysed by 6-phosphogluconate dehydrogenase: AAT16_07265. Alternatively: 6-Phospho-D-gluconate + NAD+ <=> D-Ribulose 5-phosphate + CO2 + NADH + H+ (R10221, EC 1.1.1.343). Catalysed by 6-phosphogluconate dehydrogenase: AAT16_07265.
(4) D-Ribulose 5-phosphate <=> D-Xylulose 5-phosphate (R01529, EC 5.1.3.1). Catalysed by ribulose-phosphate 3-epimerase: AAT16_05625.
(5) From the product of step 3: D-Ribulose 5-phosphate <=> D-Ribose 5-phosphate. D-Ribose 5-phosphate <=> D-Ribulose 5-phosphate (R01056, EC 5.3.1.6). Catalysed by ribose 5-phosphate isomerase A: AAT16_11285; ribose 5-phosphate isomerase B: AAT16_04295, AAT16_11725.
(6) D-Ribose 5-phosphate + D-Xylulose 5-phosphate <=> Sedoheptulose 7-phosphate + D-Glyceraldehyde 3-phosphate. Sedoheptulose 7-phosphate + D-Glyceraldehyde 3-phosphate <=> D-Ribose 5-phosphate + D-Xylulose 5-phosphate (R01641, EC 2.2.1.1). Catalysed by transketolase: AAT16_04305, AAT16_06135, AAT16_12505.
(7) Sedoheptulose 7-phosphate + D-Glyceraldehyde 3-phosphate <=> D-Erythrose 4-phosphate + D-Fructose 6-phosphate (R08575, EC 2.2.1.2). Catalysed by transaldolase: AAT16_11765.
(8) D-Erythrose 4-phosphate + D-Xylulose 5-phosphate <=> D-Fructose 6-phosphate + D-Glyceraldehyde 3-phosphate. D-Fructose 6-phosphate + D-Glyceraldehyde 3-phosphate <=> D-Erythrose 4-phosphate + D-Xylulose 5-phosphate (R01067, EC 2.2.1.1). Catalysed by transketolase: AAT16_04305, AAT16_06135, AAT16_12505.
(9) D-Fructose 6-phosphate <=> alpha-D-Glucose 6-phosphate. alpha-D-Glucose 6-phosphate <=> D-Fructose 6-phosphate (R13199, EC 5.3.1.9). Catalysed by glucose-6-phosphate isomerase: AAT16_03250.
(10) alpha-D-Glucose 6-phosphate <=> beta-D-Glucose 6-phosphate (R02739, EC 5.3.1.9). Catalysed by glucose-6-phosphate isomerase: AAT16_03250.

## Formaldehyde assimilation, ribulose monophosphate pathway (module M00345, complete in this genome)
(1) D-Ribulose 5-phosphate + Formaldehyde <=> D-arabino-Hex-3-ulose 6-phosphate (R05338, EC 4.1.2.43). Catalysed by 3-hexulose-6-phosphate synthase: AAT16_06530, AAT16_11280.
(2) D-arabino-Hex-3-ulose 6-phosphate <=> D-Fructose 6-phosphate (R05339, EC 5.3.1.27). Catalysed by 6-phospho-3-hexuloisomerase: AAT16_06525, AAT16_11305.
(3) D-Fructose 6-phosphate => D-Fructose 1,6-bisphosphate. ATP + D-Fructose 6-phosphate <=> ADP + D-Fructose 1,6-bisphosphate (R00756, EC 2.7.1.11). Catalysed by 6-phosphofructokinase 1: AAT16_08350.
(4) D-Fructose 1,6-bisphosphate <=> D-Glyceraldehyde 3-phosphate. D-Fructose 1,6-bisphosphate <=> Glycerone phosphate + D-Glyceraldehyde 3-phosphate (R01068, EC 4.1.2.13). Catalysed by fructose-bisphosphate aldolase, class I: AAT16_11320; fructose-bisphosphate aldolase, class II: AAT16_11770.

## Further reactions
  2-Dehydro-3-deoxy-6-phospho-D-gluconate <=> D-Glyceraldehyde 3-phosphate + Pyruvate (R05605, EC 4.1.2.14). Catalysed by 2-dehydro-3-deoxyphosphogluconate aldolase / (4S)-4-hydroxy-2-oxoglutarate aldolase: AAT16_12920, AAT16_13050.
  D-Ribose 5-phosphate <=> 5-Phospho-alpha-D-ribose 1-diphosphate. ATP + D-Ribose 5-phosphate <=> AMP + 5-Phospho-alpha-D-ribose 1-diphosphate (R01049, EC 2.7.6.1). Catalysed by ribose-phosphate pyrophosphokinase: AAT16_13700.
  2-Dehydro-3-deoxy-D-gluconate => 2-Dehydro-3-deoxy-6-phospho-D-gluconate. ATP + 2-Dehydro-3-deoxy-D-gluconate <=> ADP + 2-Dehydro-3-deoxy-6-phospho-D-gluconate (R01541, EC 2.7.1.45). Catalysed by 2-dehydro-3-deoxygluconokinase: AAT16_13055.
  D-Fructose 1,6-bisphosphate => D-Fructose 6-phosphate. D-Fructose 1,6-bisphosphate + H2O <=> D-Fructose 6-phosphate + Orthophosphate (R00762, EC 3.1.3.11). Catalysed by fructose-1,6-bisphosphatase II: AAT16_04300; fructose-1,6-bisphosphatase III: AAT16_00510.
  alpha-D-Glucose 6-phosphate <=> beta-D-Fructose 6-phosphate (R02740, EC 5.3.1.9). Catalysed by glucose-6-phosphate isomerase: AAT16_03250.
  D-Gluconic acid => 6-Phospho-D-gluconate. ATP + D-Gluconic acid <=> ADP + 6-Phospho-D-gluconate (R01737, EC 2.7.1.12). Catalysed by gluconokinase: AAT16_12905.
  D-Gluconic acid => 2-Keto-D-gluconic acid. D-Gluconic acid + FAD <=> 2-Keto-D-gluconic acid + FADH2 (R01741, EC 1.1.99.3). Catalysed by gluconate 2-dehydrogenase alpha chain: AAT16_03550, AAT16_03575; gluconate 2-dehydrogenase gamma chain: AAT16_03545, AAT16_03580.
  D-Ribose <=> D-Ribose 5-phosphate. ATP + D-Ribose <=> ADP + D-Ribose 5-phosphate (R01051, EC 2.7.1.15). Catalysed by ribokinase: AAT16_04450.
  alpha-D-Ribose 1-phosphate <=> D-Ribose 5-phosphate (R01057, EC 5.4.2.2, 5.4.2.7). Catalysed by phosphoglucomutase: AAT16_05530; phosphopentomutase: AAT16_07310.
  beta-D-Glucose <=> D-Glucono-1,5-lactone. beta-D-Glucose + NAD+ <=> D-Glucono-1,5-lactone + NADH + H+ (R01520, EC 1.1.1.47). Catalysed by glucose 1-dehydrogenase: AAT16_10195.
  beta-D-Glucose <=> D-Glucono-1,5-lactone. beta-D-Glucose + NADP+ <=> D-Glucono-1,5-lactone + NADPH + H+ (R01521, EC 1.1.1.47). Catalysed by glucose 1-dehydrogenase: AAT16_10195.
  2-Deoxy-D-ribose 1-phosphate <=> 2-Deoxy-D-ribose 5-phosphate (R02749, EC 5.4.2.7). Catalysed by phosphopentomutase: AAT16_07310.
  2-Deoxy-D-ribose 5-phosphate <=> D-Glyceraldehyde 3-phosphate. 2-Deoxy-D-ribose 5-phosphate <=> D-Glyceraldehyde 3-phosphate + Acetaldehyde (R01066, EC 4.1.2.4). Catalysed by deoxyribose-phosphate aldolase: AAT16_06755.
  Deoxyribose <=> 2-Deoxy-D-ribose 5-phosphate. 2-Deoxy-D-ribose 5-phosphate + ADP <=> Deoxyribose + ATP (R02750, EC 2.7.1.15). Catalysed by ribokinase: AAT16_04450.

## Modules complete in this genome
  Formaldehyde assimilation, ribulose monophosphate pathway (M00345)
  Pentose phosphate pathway (Pentose phosphate cycle) (M00004)
  PRPP biosynthesis, ribose-5P => PRPP (M00005)
  Pentose phosphate pathway, oxidative phase, glucose-6P => ribulose-5P (M00006)
  Pentose phosphate pathway, non-oxidative phase, fructose-6P => ribose-5P (M00007)
  Pentose phosphate pathway, archaea, fructose-6P => ribose-5P (M00580)
